Dimethylallyl diphosphate biosynthesis in Phytophthora cactorum

Class: Isoprenoid biosynthesis. Proteins placed by automatic annotation (unreviewed entries).

Other members. Genes: PC110_g14761 (A0A329RWB8)
